Lanosterol biosynthesis in Hypsizygus marmoreus

Class: Terpene metabolism. Proteins placed by automatic annotation (unreviewed entries).

Sub-pathway: lanosterol from farnesyl diphosphate
Step 1 of 3: squalene synthase (EC 2.5.1.21). Genes: ERG9 (Hypma_003223, A0A369KA25)
  2 (2E,6E)-farnesyl diphosphate + NADPH + H(+) = squalene + 2 diphosphate + NADP(+) [RHEA:32295]
  2 (2E,6E)-farnesyl diphosphate + NADH + H(+) = squalene + 2 diphosphate + NAD(+) [RHEA:32299]
Step 2 of 3: squalene monooxygenase (EC 1.14.14.17). Genes: SQLE (Hypma_003233, A0A369JZ91)
  squalene + reduced [NADPH--hemoprotein reductase] + O2 = (S)-2,3-epoxysqualene + oxidized [NADPH--hemoprotein reductase] + H2O + H(+) [RHEA:25282]
